Organism: Gloeophyllum trabeum ATCC 11539. Proteins placed by automatic annotation (unreviewed entries).

Other members. Genes: GLOTRDRAFT_73719 (S7QB33), GLOTRDRAFT_115191 (S7RR95)

Pathway: N-glycan degradation (glycan metabolism) in Gloeophyllum trabeum ATCC 11539.
